One subsystem of EMBL GEMs Prevotella pallens ATCC 700821, a genome-scale metabolic model of Prevotella pallens ATCC 700821: 12 reactions and 6 genes.
The model file names no subsystems; reactions are grouped by the subsystem or pathway that their identifiers have in BiGG, VMH, KEGG or MetaCyc, so a group may be only a fragment of its pathway.

reaction | equation | compartment | EC | gene rule | PMID
Cystathionine b-lyase | L-Cystathionine + H2O -> L-Homocysteine + Ammonium + Pyruvate | cytosol | 4.4.1.8 | WP_006045663.1 | -
Methionine synthase | 5-Methyltetrahydrofolate + L-Homocysteine -> H+ + L-Methionine + 5,6,7,8-Tetrahydrofolate | cytosol | 2.1.1.13 | WP_006046373.1 | -
Methionine adenosyltransferase | ATP + H2O + L-Methionine -> S-Adenosyl-L-methionine + Phosphate + Diphosphate | cytosol | 2.5.1.6 | WP_006043720.1 | -
Cytosine 5 methyltransferase | S-Adenosyl-L-methionine + Cytosine <-> S-Adenosyl-L-homocysteine + H+ + 5-Methylcytosine | cytosol | 2.1.1.37 | - | -
S-adenosylhomocysteine nucleosidase | S-Adenosyl-L-homocysteine + H2O -> Adenine + S-Ribosyl-L-homocysteine | cytosol | 3.2.2.9 | WP_006045257.1 | -
S-ribosylhomocysteine cleavage enzyme | S-Ribosyl-L-homocysteine -> 4,5-dihydroxy-2,3-pentanedione + L-Homocysteine | cytosol | 4.4.1.21 | WP_006045256.1 | -
4,5-dihydroxy-2,3-pentanedione cyclization (spontaneous) | 4,5-dihydroxy-2,3-pentanedione -> H2O + 4-hydroxy-5-methyl-3(2H)-furanone | cytosol | - | none (spontaneous) | -
METS | 5-Methyltetrahydrofolate + L-Homocysteine -> L-Methionine + 5,6,7,8-Tetrahydrofolate | cytosol | 2.1.1.13 | WP_006046373.1 | -
Methionine oxidation (spontaneous) | Hydrogen peroxide + L-Methionine -> H2O + L-Methionine Sulfoxide | cytosol | - | none (spontaneous) | -
L-methionine-S-oxide reductase | L-Methionine Sulfoxide + Reduced thioredoxin -> H2O + L-Methionine + Oxidized thioredoxin | cytosol | 1.8.4.14 | WP_006045919.1 | -
Methionine oxidation 2 (spontaneous) | Hydrogen peroxide + L-Methionine -> H2O + L-methionine-R-sulfoxide | cytosol | - | none (spontaneous) | -
L-methionine-R-sulfoxide reductase | L-methionine-R-sulfoxide + Reduced thioredoxin -> H2O + L-Methionine + Oxidized thioredoxin | cytosol | 1.8.4.14 | WP_006045919.1 | -

Subsystem: Methionine Metabolism